Beta-ketoadipate pathway in Delftia acidovorans SPH-1

Class: Aromatic compound metabolism. Proteins placed by automatic annotation (unreviewed entries).

Sub-pathway: 5-oxo-4,5-dihydro-2-furylacetate from catechol
Step 3 of 3: muconolactone Delta-isomerase (EC 5.3.3.4). Genes: Daci_1869 (A9BYG6)
  (S)-muconolactone = (4,5-dihydro-5-oxofuran-2-yl)-acetate [RHEA:12348]
